Organism: Marinomonas spartinae. Proteins placed by automatic annotation (unreviewed entries).

Sub-pathway: 2,5-dioxopentanoate from D-glucarate
Step 2 of 2: 5-dehydro-4-deoxyglucarate dehydratase (EC 4.2.1.41). Genes: MSP8886_00916 (A0A1A8T7A9)
  5-dehydro-4-deoxy-D-glucarate + H(+) = 2,5-dioxopentanoate + CO2 + H2O [RHEA:24608]

Pathway: D-glucarate degradation (carbohydrate acid metabolism) in Marinomonas spartinae.
